Solute transport > primary active transport > P-type ATPase superfamily > P2 family > P2B-type calcium cation-transporting ATPase (ACA)
Asparagus officinalis, MapMan bin assignment (PLAZA 5.0)

Identifier: 24.1.2.2.2
Parent bin: Solute transport > primary active transport > P-type ATPase superfamily > P2 family

Genes assigned to this bin (6):
- evm.TU.AsparagusV1_02.1917.V1.1
- evm.TU.AsparagusV1_02.313.V1.1
- evm.TU.AsparagusV1_03.2188.V1.1
- evm.TU.AsparagusV1_05.2116.V1.1
- evm.TU.AsparagusV1_05.2419.V1.1
- evm.TU.AsparagusV1_05.3522.V1.1
